One subsystem of EMBL GEMs Desulfococcus multivorans DSM 2059, a genome-scale metabolic model of Desulfococcus multivorans DSM 2059: 11 reactions and 15 genes.
The model file names no subsystems; reactions are grouped by the subsystem or pathway that their identifiers have in BiGG, VMH, KEGG or MetaCyc, so a group may be only a fragment of its pathway.

reaction | equation | compartment | EC | gene rule | PMID
Alanine racemase | L-Alanine <=> D-Alanine | cytosol | 5.1.1.1 | WP_020876215.1 | -
D-Amino acid dehydrogenase | D-Alanine + FAD + H2O => FADH2 + Ammonium + Pyruvate | cytosol | 1.4.99.1 | WP_020875880.1 | -
L-alanine transaminase | 2-Oxoglutarate + L-Alanine <=> L-Glutamate + Pyruvate | cytosol | 2.6.1.2 | WP_020875036.1 or WP_020877328.1 or WP_020878209.1 | -
Aspartate transaminase | 2-Oxoglutarate + L-Aspartate <=> L-Glutamate + Oxaloacetate | cytosol | 2.6.1.1 | WP_020875346.1 or WP_020876497.1 or WP_020877040.1 or WP_020878152.1 or WP_020878593.1 | -
E L-alanine-alpha-keto acid aminotransferase | L-Alanine + Oxaloacetate <=> L-Aspartate + Pyruvate | cytosol | 2.6.1.12 | WP_020878593.1 | -
Asparagine synthase (glutamine-hydrolysing) | L-Aspartate + ATP + L-Glutamine + H2O => AMP + L-Asparagine + L-Glutamate + H+ + Diphosphate | cytosol | 6.3.5.4 | WP_020876003.1 or WP_020878502.1 | -
L-asparaginase | L-Asparagine + H2O => L-Aspartate + Ammonium | cytosol | 3.5.1.38 | WP_020877953.1 | -
Asparagine synthetase | L-Aspartate + ATP + Ammonium => AMP + L-Asparagine + H+ + Diphosphate | cytosol | 6.3.1.1 | WP_020877953.1 | -
L-aspartate oxidase | L-Aspartate + H2O + O2 => Hydrogen peroxide + Ammonium + Oxaloacetate | cytosol | 1.4.3.2 | WP_020876254.1 | -
Aspartate semialdehyde dehydrogenase  irreversible | 4-Phospho-L-aspartate + H+ + NADPH => L-Aspartate 4-semialdehyde + NADP+ + Phosphate | cytosol | 1.2.1.11 | WP_020875740.1 | -
L-asparaginase | L-Asparagine + H2O => L-Aspartate + Ammonium | periplasm | 3.5.1.38 | WP_020877953.1 | -

Subsystem: Alanine and Aspartate Metabolism